abscisic acid degradation by glucosylation

Organism: Brassica oleracea var. capitata
Source: Boleracea_capitataCyc enzyme list, placed on PMN pathways by enzyme name (computationally predicted pathway/genome database)

Steps:
1. UDP-α-D-glucose + 2-cis-abscisate => β-D-glucopyranosyl abscisate + UDP (EC 2.4.1.263; RXN-8155)
   enzyme: abscisic acid glucosyltransferase, encoded by Bol013632, Bol028291, Bol026363, Bol045807, Bol045808, Bol028294, Bol028295, Bol028297, Bol026592, Bol026593, Bol038328, Bol040996, Bol040998, Bol040997, Bol005046, Bol005058, Bol023225
   follows step 2
2. β-D-glucopyranosyl abscisate + H2O => 2-cis-abscisate + D-glucopyranose + H+ (EC 3.2.1.175; RXN-11469)
   no enzyme is linked to this step in the database

Genes (17): Bol013632, Bol028291, Bol026363, Bol045807, Bol045808, Bol028294, Bol028295, Bol028297, Bol026592, Bol026593, Bol038328, Bol040996, Bol040998, Bol040997, Bol005046, Bol005058, Bol023225

Identifier: PWY-5272
Synonyms: abscisic acid inactivation; abscisic acid degradation II; ABA conjugation pathway; abscisic acid conjugation pathway
Pathway class: Abscisic Acid Degradation; Metabolite Interconversion
Linked pathways: 2-cis-abscisate -> abscisic acid biosynthesis
Expected taxonomic range: Embryophyta
Evidence in the reference record: author statement, experimental
References: PMID 15862093, 12114582

Summary (from the reference record of this pathway):
General Information: The plant hormone abscisic acid (ABA) is involved in the regulation of several crucial physiological and developmental processes in plants, as well as in the adaptative responses to environmental stresses. The regulation of these processes hinges on the size of the bioactive ABA pool. This pool is thought to be maintained through a finely tuned equilibrium between ABA biosynthesis and catabolism. Among the ABA catabolic pathways, the 8'-hydroxylation pathway leading to the formation of phaseic acid (PA) appears to be the major regulation point. Another important ABA catabolic route operates through the conjugation of ABA (or its hydroxylated derivatives such as PA) with glucose. One of the most widespread conjugates is β-D-glucopyranosyl abscisate (ABA-GE) [PMID 16662451]. ABA conjugates are thought to be physiologically inactive and to accumulate in vacuoles as the plant matures [PMID 16664479]. Recently, however, ABA-GE was postulated to be involved in the long-distance transport of ABA through the vascular system [PMID 11741037]. About this pathway: The glucosylation of ABA to form ABA-GE has been shown to be catalyzed by a number of glucosyltransferases from Adzuki bean and Arabidopsis thaliana [PMID 12114582]. These enzymes require UDP-glucose as substrate for the reaction. They tend to be able to use a variety of substrates such as indole-3-acetate or trans-cinnamate. The existence of a β-glucosidase able to catalyze the release of ABA from ABA-GE has been reported in crude extracts of barley leaves, more specifically in the intercellular washing fluid [PMID 10948220].
